Organism: Amazona guildingii. Proteins placed by automatic annotation (unreviewed entries).

Sub-pathway: L-homocysteine from S-adenosyl-L-homocysteine
Step 1 of 1: adenosylhomocysteinase (EC 3.13.2.1). Genes: Ahcya (AMAGUI_R09934, A0A7L0M4I6), Ahcyl2 (AMAGUI_R03861, A0A7L0MGV0), Ahcyl1 (AMAGUI_R09245, A0A7L0MH36)
  S-adenosyl-L-homocysteine + H2O = L-homocysteine + adenosine [RHEA:21708]

Pathway: L-homocysteine biosynthesis (amino-acid biosynthesis) in Amazona guildingii.
